Organism: Nostoc minutum NIES-26. Proteins placed by automatic annotation (unreviewed entries).

Sub-pathway: isocitrate from oxaloacetate
Step 1 of 2: citrate synthase (unknown stereospecificity) (EC 2.3.3.16); citrate (Si)-synthase (EC 2.3.3.1). Genes: A6770_09145 (A0A367S1C1)
  oxaloacetate + acetyl-CoA + H2O = citrate + CoA + H(+) [RHEA:16845]
Step 2 of 2: aconitate hydratase (EC 4.2.1.3); 2-methylisocitrate dehydratase (EC 4.2.1.99). Genes: A6770_31850 (A0A367Q823)
  citrate = D-threo-isocitrate [RHEA:10336]
  (2S,3R)-3-hydroxybutane-1,2,3-tricarboxylate = 2-methyl-cis-aconitate + H2O [RHEA:17941]

Pathway: tricarboxylic acid cycle (carbohydrate metabolism) in Nostoc minutum NIES-26.
